# Amino acid metabolism > degradation > branched-chain amino acid > 3-hydroxyisobutyryl-CoA hydrolase (CHY)

Organism: Lolium perenne
Source: MapMan bin assignment (PLAZA 5.0)

Genes assigned to this bin (3):
- V3.Lp_chr1_0G10874
- V3.Lp_chr1_0G11464
- V3.Lp_chr5_0G7922

Identifier: 4.2.7.4
Parent bin: Amino acid metabolism > degradation > branched-chain amino acid
